# Protein modification > phosphorylation > TKL protein kinase superfamily > G-Lectin protein kinase families

Organism: Saccharum spontaneum
Source: MapMan bin assignment (PLAZA 5.0)

Protein modification > phosphorylation > TKL protein kinase superfamily > G-Lectin protein kinase families > protein kinase (SD-1) (101):
Sspon.05G0003960-1A, Sspon.06G0007320-1A, Sspon.06G0035140-1D, Sspon.05G0003950-2D, Sspon.05G0022790-1B, Sspon.07G0015070-2B, Sspon.05G0011620-1A, Sspon.05G0022920-2P, Sspon.05G0003540-1A, Sspon.05G0011630-3D, Sspon.05G0022980-1P, Sspon.07G0022900-1B, Sspon.05G0022970-2C, Sspon.05G0003600-2D, Sspon.05G0022920-2D, Sspon.02G0016490-4D, Sspon.01G0060190-1D, Sspon.02G0054370-1C, Sspon.05G0022970-1B, Sspon.07G0015140-3D, Sspon.05G0022800-1B, Sspon.05G0022980-1B, Sspon.02G0039210-2C, Sspon.02G0012550-1T, Sspon.07G0027010-2C,
Sspon.07G0015070-1A, Sspon.05G0022920-1P, Sspon.05G0011630-2B, Sspon.05G0025880-1B, Sspon.03G0005260-1A, Sspon.06G0035130-1D, Sspon.07G0015140-1A, Sspon.02G0008400-2B, Sspon.07G0014270-1A, Sspon.02G0008400-3C, Sspon.05G0011630-1A, Sspon.05G0022850-1P, Sspon.05G0022990-1B, Sspon.07G0015140-2C, Sspon.08G0004890-1A, Sspon.05G0022850-1B, Sspon.08G0028910-1D, Sspon.05G0022810-1P, Sspon.07G0015140-2P, Sspon.05G0022810-2C, Sspon.05G0022920-1B, Sspon.05G0022860-2C, Sspon.07G0027020-1B, Sspon.05G0003950-1A, Sspon.02G0016490-3C,
Sspon.07G0015070-1P, Sspon.05G0003630-1P, Sspon.07G0027010-1P, Sspon.05G0022970-3D, Sspon.03G0001550-4D, Sspon.05G0003560-1P, Sspon.05G0003570-1P, Sspon.05G0003580-2C, Sspon.07G0015100-2C, Sspon.05G0022980-2D, Sspon.07G0015100-3D, Sspon.05G0022860-1B, Sspon.05G0003570-2C, Sspon.02G0056050-1D, Sspon.08G0004890-4D, Sspon.05G0037060-1D, Sspon.05G0022840-1B, Sspon.07G0015080-2C, Sspon.05G0022880-1B, Sspon.05G0003580-3D, Sspon.08G0005140-1A, Sspon.02G0012550-1A, Sspon.03G0001550-3C, Sspon.07G0010850-1A, Sspon.07G0012890-2B,
Sspon.02G0016490-1A, Sspon.05G0003560-3C, Sspon.01G0021200-1A, Sspon.01G0021200-3C, Sspon.05G0003580-1P, Sspon.07G0005670-2B, Sspon.08G0004890-2B, Sspon.05G0022960-3D, Sspon.01G0021200-2B, Sspon.05G0003640-2D, Sspon.05G0022910-1B, Sspon.02G0016490-2B, Sspon.05G0011620-2B, Sspon.02G0005880-3D, Sspon.05G0022810-1B, Sspon.07G0020640-2C, Sspon.05G0022780-1B, Sspon.05G0003560-1A, Sspon.07G0010850-3C, Sspon.08G0004890-3C, Sspon.02G0012550-2B, Sspon.07G0010850-2B, Sspon.05G0022880-2C, Sspon.08G0005140-1P, Sspon.03G0030510-1B,
Sspon.05G0003570-3D

Protein modification > phosphorylation > TKL protein kinase superfamily > G-Lectin protein kinase families > protein kinase (SD-2) (58):
Sspon.03G0009970-2B, Sspon.08G0006950-1A, Sspon.01G0012660-3D, Sspon.01G0032100-1A, Sspon.08G0026400-2D, Sspon.03G0009310-1A, Sspon.03G0001550-3C, Sspon.03G0009300-3D, Sspon.07G0010720-1A, Sspon.03G0041430-1C, Sspon.07G0037730-1D, Sspon.06G0002340-4D, Sspon.08G0007640-3C, Sspon.07G0010720-4D, Sspon.04G0014560-1P, Sspon.08G0006450-2B, Sspon.07G0037730-2P, Sspon.05G0011620-1A, Sspon.08G0015610-2D, Sspon.07G0029480-2C, Sspon.06G0009040-2D, Sspon.05G0011630-3D, Sspon.08G0013980-1A, Sspon.03G0023570-1A, Sspon.07G0020640-2C,
Sspon.05G0011630-1A, Sspon.03G0001540-2D, Sspon.07G0029480-1B, Sspon.06G0002340-2B, Sspon.03G0009970-1A, Sspon.03G0009970-3C, Sspon.07G0029480-3D, Sspon.03G0041430-2D, Sspon.05G0035840-1C, Sspon.03G0009320-2C, Sspon.06G0009060-1A, Sspon.07G0005670-2B, Sspon.04G0022320-1B, Sspon.05G0029920-1B, Sspon.06G0002340-3C, Sspon.04G0014560-1A, Sspon.08G0013980-2B, Sspon.01G0012660-1A, Sspon.08G0007620-1A, Sspon.05G0011630-2B, Sspon.04G0014560-2C, Sspon.03G0009300-2C, Sspon.07G0034500-1C, Sspon.04G0022320-2D, Sspon.07G0010720-2B,
Sspon.07G0037730-1P, Sspon.07G0010720-3C, Sspon.03G0023570-2B, Sspon.08G0008800-1P, Sspon.08G0008800-2C, Sspon.03G0023570-4D, Sspon.08G0006950-2D, Sspon.08G0015610-1A

Identifier: 18.4.1.24
Parent bin: Protein modification > phosphorylation > TKL protein kinase superfamily
Child terms with annotated genes: Protein modification > phosphorylation > TKL protein kinase superfamily > G-Lectin protein kinase families > protein kinase (SD-1) (101); Protein modification > phosphorylation > TKL protein kinase superfamily > G-Lectin protein kinase families > protein kinase (SD-2) (58)
